A KEGG organism pathway
Organism: Drechmeria coniospora (Eukaryotes > Fungi > Ascomycetes > Sordariomycetes)
Projected from a reference pathway through KEGG orthologs, so not all of it need apply to this organism.

[Reaction sequence 1]
1. L-Glutamate => gamma-L-Glutamyl-L-cysteine. ATP + L-Glutamate + L-Cysteine <=> ADP + Orthophosphate + gamma-L-Glutamyl-L-cysteine (R00894, EC 6.3.2.2). Catalysed by glutamate---cysteine ligase catalytic subunit: DCS_05385 (63718028); glutamate---cysteine ligase regulatory subunit: DCS_02131 (63714774).
2. gamma-L-Glutamyl-L-cysteine => Glutathione. ATP + gamma-L-Glutamyl-L-cysteine + Glycine <=> ADP + Orthophosphate + Glutathione (R00497, EC 6.3.2.3). Catalysed by glutathione synthase: DCS_01213 (63713856).

[Further reactions]
5-Oxoproline => L-Glutamate. ATP + 5-Oxoproline + 2 H2O <=> ADP + Orthophosphate + L-Glutamate (R00251, EC 3.5.2.9). Catalysed by 5-oxoprolinase (ATP-hydrolysing): DCS_01471 (63714114).
NADPH + Glutathione disulfide => NADP+ + Glutathione. 2 Glutathione + NADP+ <=> Glutathione disulfide + NADPH + H+ (R00115, EC 1.8.1.7). Catalysed by glutathione reductase (NADPH): DCS_07202 (63719845).
Glutathione => Cys-Gly + L-Glutamate. Glutathione + H2O <=> Cys-Gly + L-Glutamate (R00494, EC 3.4.19.13). Catalysed by gamma-glutamyltranspeptidase / glutathione hydrolase: DCS_03739 (63716382).
Cys-Gly => Glycine + L-Cysteine. Cys-Gly + H2O <=> L-Cysteine + Glycine (R00899, EC 3.4.13.-). Catalysed by Cys-Gly metallodipeptidase DUG1: DCS_00137 (63712780).
Glutathione + L-Amino acid => (5-L-Glutamyl)-L-amino acid + Cys-Gly. Glutathione + L-Amino acid <=> Cys-Gly + (5-L-Glutamyl)-L-amino acid (R01262, EC 2.3.2.2). Catalysed by gamma-glutamyltranspeptidase / glutathione hydrolase: DCS_03739.
RX + Glutathione => R-S-Glutathione. RX + Glutathione <=> Halide + R-S-Glutathione (R03522, EC 2.5.1.18). Catalysed by glutathione S-transferase: DCS_00385 (63713028), DCS_00812 (63713455), DCS_03006 (63715649), DCS_04090 (63716733); glutathione S-transferase kappa 1: DCS_01259 (63713902).
R-S-Glutathione => R-S-Cysteinylglycine + L-Glutamate. R-S-Glutathione + H2O <=> R-S-Cysteinylglycine + L-Glutamate (R03916, EC 2.3.2.2). Catalysed by gamma-glutamyltranspeptidase / glutathione hydrolase: DCS_03739.
R-S-Cysteinylglycine => S-Substituted L-cysteine + Glycine. R-S-Cysteinylglycine + H2O <=> S-Substituted L-cysteine + Glycine (R04951, EC 3.4.13.-). Catalysed by Cys-Gly metallodipeptidase DUG1: DCS_00137.
Glutathione <=> Cys-Gly + 5-Oxoproline (R11861, EC 4.3.2.7). Catalysed by glutathione-specific gamma-glutamylcyclotransferase: DCS_01124 (63713767).
Glutathione => Glutathione disulfide. 2 Glutathione + ROOH <=> Glutathione disulfide + H2O + ROH (R12578, EC 1.11.1.27). Catalysed by glutaredoxin/glutathione-dependent peroxiredoxin: DCS_04664 (63717307).
Tryparedoxin => Tryparedoxin disulfide. 2'-Deoxyribonucleoside diphosphate + Tryparedoxin disulfide + H2O <=> Ribonucleoside diphosphate + Tryparedoxin (R08363, EC 1.17.4.1). Catalysed by ribonucleoside-diphosphate reductase subunit M1: DCS_07181 (63719824); ribonucleoside-diphosphate reductase subunit M2: DCS_06525 (63719168).
Trypanothione => Trypanothione disulfide. 2'-Deoxyribonucleoside diphosphate + Trypanothione disulfide + H2O <=> Ribonucleoside diphosphate + Trypanothione (R08364, EC 1.17.4.1). Catalysed by ribonucleoside-diphosphate reductase subunit M1: DCS_07181; ribonucleoside-diphosphate reductase subunit M2: DCS_06525.
NADP+ => NADPH. Isocitrate + NADP+ <=> 2-Oxoglutarate + CO2 + NADPH + H+ (R00267, EC 1.1.1.42). Catalysed by isocitrate dehydrogenase: DCS_01722 (63714365).
NADP+ => NADPH. 6-Phospho-D-gluconate + NADP+ <=> D-Ribulose 5-phosphate + CO2 + NADPH + H+ (R01528, EC 1.1.1.44). Catalysed by 6-phosphogluconate dehydrogenase: DCS_07483 (63720126).
L-Ornithine => Putrescine. L-Ornithine <=> Putrescine + CO2 (R00670, EC 4.1.1.17). Catalysed by ornithine decarboxylase: DCS_04269 (63716912).
Putrescine => Spermidine. S-Adenosylmethioninamine + Putrescine <=> 5'-Methylthioadenosine + Spermidine (R01920, EC 2.5.1.16). Catalysed by spermidine synthase: DCS_05393 (63718036).
Cadaverine => Aminopropylcadaverine. S-Adenosylmethioninamine + Cadaverine <=> 5'-Methylthioadenosine + Aminopropylcadaverine (R08359, EC 2.5.1.16). Catalysed by spermidine synthase: DCS_05393.

Name of this pathway: Glutathione metabolism - Drechmeria coniospora
KEGG pathway dcon00480
Class: Metabolism > Metabolism of other amino acids

[Modules complete in this genome]
Glutathione biosynthesis, glutamate => glutathione (M00118)
